Organism: Tripterygium wilfordii
Source: MapMan bin assignment (PLAZA 5.0)

Genes assigned to this bin (2):
- TWI38G1265
- TWI38G2408

MapMan bin: Protein homeostasis > ubiquitin-proteasome system > membrane-associated protein degradation > ER-associated protein degradation (ERAD) > delivery to proteasome > ubiquitin shuttling factor (DDI1)
Identifier: 19.2.4.2.4.2
Parent bin: Protein homeostasis > ubiquitin-proteasome system > membrane-associated protein degradation > ER-associated protein degradation (ERAD) > delivery to proteasome
